Polyprenyl Metabolism in Leucobacter chromiiresistens JG 31
Subsystem of EMBL GEMs Leucobacter chromiiresistens JG 31, a genome-scale metabolic model of Leucobacter chromiiresistens JG 31. It holds 4 reactions and 1 gene.
The model file names no subsystems; reactions are grouped by the subsystem or pathway that their identifiers have in BiGG, VMH, KEGG or MetaCyc, so a group may be only a fragment of its pathway.

1. DCPDPS
   Farnesyl diphosphate + 7 Isopentenyl diphosphate => 7 Diphosphate + (E,E,E,E,E,E,E,Z,Z) Decaprenyl diphosphate  (cytosol)

2. UDPDPS2
   Isopentenyl diphosphate + (E,E,E,E,E,E,E,Z,Z) Decaprenyl diphosphate => Diphosphate + Undecaprenyl diphosphate  (cytosol)
   Genes: WP_010157172.1

3. Decaprenyl synthase, EC 2.5.1.91
   Farnesyl diphosphate + 7 Isopentenyl diphosphate => 7 Diphosphate + All trans Decaprenyl diphosphate  (cytosol)

4. Undecaprenyl-diphosphate synthase
   Isopentenyl diphosphate + All trans Decaprenyl diphosphate => Diphosphate + Undecaprenyl diphosphate  (cytosol)
   Genes: WP_010157172.1